Pathway: RNA polymerase - Algoriphagus sanaruensis
KEGG pathway alm03020
Organism: Algoriphagus sanaruensis (Prokaryotes > Bacteria > Bacteroidota > Algoriphagus)
Derived from the reference map by orthology, which does not show that the pathway is active here.
Class: Genetic Information Processing > Transcription

Genes:
- rpoB (AO498_05490): DNA-directed RNA polymerase subunit beta [K03043; EC 2.7.7.6]
- AO498_05495: DNA-directed RNA polymerase subunit beta' [K03046; EC 2.7.7.6]
- AO498_05655: DNA-directed RNA polymerase subunit alpha [K03040; EC 2.7.7.6]
